Glycerophospholipid metabolism in Vineibacter terrae

Class: Membrane lipid metabolism. Proteins placed by automatic annotation (unreviewed entries).

Member: glycerol-3-phosphate dehydrogenase [NAD(P)(+)] (EC 1.1.1.94); glycerol-3-phosphate dehydrogenase (NAD(+)) (EC 1.1.1.8). Genes: gpsA (FHP25_15260, A0A5C8PL97)
  sn-glycerol 3-phosphate + NAD(+) = dihydroxyacetone phosphate + NADH + H(+) [RHEA:11092]
  sn-glycerol 3-phosphate + NADP(+) = dihydroxyacetone phosphate + NADPH + H(+) [RHEA:11096]
